2-deoxy-D-ribose 1-phosphate degradation in Echinococcus multilocularis

Class: Carbohydrate degradation. Proteins placed by automatic annotation (unreviewed entries).

Sub-pathway: D-glyceraldehyde 3-phosphate and acetaldehyde from 2-deoxy-alpha-D-ribose 1-phosphate
Step 2 of 2: deoxyribose-phosphate aldolase (EC 4.1.2.4). Genes: EmuJ_000162000 (A0A087W010)
  2-deoxy-D-ribose 5-phosphate = D-glyceraldehyde 3-phosphate + acetaldehyde [RHEA:12821]
